Pyridoxine 5'-phosphate biosynthesis in Leucothrix pacifica

Class: Cofactor biosynthesis. Proteins placed by automatic annotation (unreviewed entries).

Sub-pathway: pyridoxine 5'-phosphate from D-erythrose 4-phosphate
Step 3 of 5: phosphoserine transaminase (EC 2.6.1.52). Genes: serC (DKW60_06495, A0A317CKG7)
  O-phospho-L-serine + 2-oxoglutarate = 3-phosphooxypyruvate + L-glutamate [RHEA:14329]
  4-(phosphooxy)-L-threonine + 2-oxoglutarate = (R)-3-hydroxy-2-oxo-4-phosphooxybutanoate + L-glutamate [RHEA:16573]
Step 4 of 5: 4-hydroxythreonine-4-phosphate dehydrogenase (EC 1.1.1.262). Genes: pdxA (DKW60_13645, A0A317CIF0)
  4-(phosphooxy)-L-threonine + NAD(+) = 3-amino-2-oxopropyl phosphate + CO2 + NADH [RHEA:32275]
Step 5 of 5: pyridoxine 5'-phosphate synthase (EC 2.6.99.2). Genes: pdxJ (DKW60_12700, A0A317CDN5)
  3-amino-2-oxopropyl phosphate + 1-deoxy-D-xylulose 5-phosphate = pyridoxine 5'-phosphate + phosphate + 2 H2O + H(+) [RHEA:15265]
